Heme O biosynthesis in Kribbella sindirgiensis

Class: Porphyrin-containing compound metabolism. Proteins placed by automatic annotation (unreviewed entries).

Sub-pathway: heme O from protoheme
Step 1 of 1: heme o synthase (EC 2.5.1.141). Genes: ctaB (E0H50_35965, A0A4R0I113)
  heme b + (2E,6E)-farnesyl diphosphate + H2O = Fe(II)-heme o + diphosphate [RHEA:28070]
